Pathway: Glutathione metabolism - Xanthomonas hawaiiensis
KEGG pathway xha00480
Organism: Xanthomonas hawaiiensis (Prokaryotes > Bacteria > other Gammaproteobacteria > Xanthomonas)
Derived from the reference map by orthology, which does not show that the pathway is active here.
Only part of this genome's gene assignments is listed here.
Class: Metabolism > Metabolism of other amino acids

[Glutathione biosynthesis, glutamate => glutathione (module M00118, complete in this genome)]
Step 1: L-Glutamate => gamma-L-Glutamyl-L-cysteine. ATP + L-Glutamate + L-Cysteine <=> ADP + Orthophosphate + gamma-L-Glutamyl-L-cysteine (R00894, EC 6.3.2.2). Catalysed by glutamate---cysteine ligase: PG878_16325.
Step 2: gamma-L-Glutamyl-L-cysteine => Glutathione. ATP + gamma-L-Glutamyl-L-cysteine + Glycine <=> ADP + Orthophosphate + Glutathione (R00497, EC 6.3.2.3). Catalysed by glutathione synthase: gshB (PG878_06415).

[Further reactions]
- NADPH + Glutathione disulfide => NADP+ + Glutathione. 2 Glutathione + NADP+ <=> Glutathione disulfide + NADPH + H+ (R00115, EC 1.8.1.7). Catalysed by glutathione reductase (NADPH): gorA (PG878_14250).
- Glutathione => Glutathione disulfide. Hydrogen peroxide + 2 Glutathione <=> Glutathione disulfide + 2 H2O (R00274, EC 1.11.1.9). Catalysed by glutathione peroxidase: PG878_00555.
- Glutathione => Cys-Gly + L-Glutamate. Glutathione + H2O <=> Cys-Gly + L-Glutamate (R00494, EC 3.4.19.13). Catalysed by gamma-glutamyltranspeptidase / glutathione hydrolase: ggt (PG878_13710), ggt (PG878_15945).
- Glutathione + L-Amino acid => (5-L-Glutamyl)-L-amino acid + Cys-Gly. Glutathione + L-Amino acid <=> Cys-Gly + (5-L-Glutamyl)-L-amino acid (R01262, EC 2.3.2.2). Catalysed by gamma-glutamyltranspeptidase / glutathione hydrolase: ggt.
- R-S-Glutathione => R-S-Cysteinylglycine + L-Glutamate. R-S-Glutathione + H2O <=> R-S-Cysteinylglycine + L-Glutamate (R03916, EC 2.3.2.2). Catalysed by gamma-glutamyltranspeptidase / glutathione hydrolase: ggt.
- NADP+ => NADPH. 6-Phospho-D-gluconate + NADP+ <=> D-Ribulose 5-phosphate + CO2 + NADPH + H+ (R01528, EC 1.1.1.44). Catalysed by 6-phosphogluconate dehydrogenase: gnd (PG878_16510).
- NADP+ => NADPH. beta-D-Glucose 6-phosphate + NADP+ <=> D-Glucono-1,5-lactone 6-phosphate + NADPH + H+ (R02736, EC 1.1.1.363, 1.1.1.49). Catalysed by glucose-6-phosphate 1-dehydrogenase: zwf (PG878_12675), zwf (PG878_19935).

[Modules complete in this genome]
- Glutathione biosynthesis, glutamate => glutathione (M00118)
